Pathway: Glycosaminoglycan biosynthesis - heparan sulfate / heparin - Eucyclogobius newberryi (tidewater goby)
KEGG pathway eny00534
Organism: Eucyclogobius newberryi (tidewater goby) (Eukaryotes > Animals > Fishes > other Teleostei)
Genes are placed on KEGG's reference pathway by orthology. The organism may not use every step.
Class: Metabolism > Glycan biosynthesis and metabolism

Heparan sulfate (HS) and heparin (Hep) are glycosaminoglycans with repeating disaccharide units that consist of alternating residues of alpha-D-glucosamine (GlcN) and uronic acid, the latter being either beta-D-glucuronic acid (GlcA) or alpha-L-iduronic acid (IdoA). In these sugar residues, sulfation modification may be performed at various positions. Structural studies show that Hep possesses a higher degree of sulfation than HS. The biosynthesis of HS/Hep occurs with the addition of the first GlcNAc residue by EXTL3 glycosyltransferase after completion of tetrasaccharide linkage region attached to serine residue of a core protein. The chain polymeraization is then catalyzed by EXT1 and EXT2 transferases. As the chain polymerizes, HS/Hep undergoes a series of modification reactions including N-deacetylation, N-sulfation, epimerization, and subsequently O-sulfation. As final products of biosynthesis, HS is present in the form of hepran sulfate proteoglycan (HSPG) whereas Hep exists as a sugar chain without a core protein. The proteoglycan families with HS, as well as CS (chondroitin sulfate), DS (dermatan sulfate), and KS (keratan sulfate), are composed of two main types depending on the subcellular locations: cell membrane and extracellular matrix. HS/Hep has been shown to bind to a variety of molecules, such as growth factors, chemokines, morphogens, and extracellular matrix components.

Glycosaminoglycan biosynthesis, linkage tetrasaccharide (module M00057, complete in this genome)
Step 1: [Protein]-L-serine => (Xyl)1 (Ser)1. UDP-D-xylose + [Protein]-L-serine <=> UDP + G00154 (R05925, EC 2.4.2.26). Catalysed by protein xylosyltransferase: xylt2 (140357949), 140358048, xylt1 (140377110).
Step 2: (Xyl)1 (Ser)1 => (Gal)1 (Xyl)1 (Ser)1. UDP-D-galactose + G00154 <=> UDP + G00155 (R05926, EC 2.4.1.133). Catalysed by xylosylprotein 4-beta-galactosyltransferase: b4galt7 (140365169).
Step 3: (Gal)1 (Xyl)1 (Ser)1 => (Gal)2 (Xyl)1 (Ser)1. UDP-D-galactose + G00155 <=> UDP + G00156 (R05927, EC 2.4.1.134). Catalysed by galactosylxylosylprotein 3-beta-galactosyltransferase: b3galt6 (140365242).
Step 4: (Gal)2 (Xyl)1 (Ser)1 => (Gal)2 (GlcA)1 (Xyl)1 (Ser)1. UDP-D-glucuronate + G00156 <=> UDP + G00157 (R05928, EC 2.4.1.135). Catalysed by galactosylgalactosylxylosylprotein 3-beta-glucuronosyltransferase 3: b3gat3 (140368339), 140376937.

Glycosaminoglycan biosynthesis, heparan sulfate backbone (module M00059, complete in this genome)
Step 1: (Gal)2 (GlcA)1 (Xyl)1 (Ser)1 => (Gal)2 (GlcA)1 (GlcNAc)1 (Xyl)1 (Ser)1. UDP-N-acetyl-D-glucosamine + G00157 <=> UDP + G00162 (R05930, EC 2.4.1.223). Catalysed by alpha-1,4-N-acetylglucosaminyltransferase EXTL2: extl2 (140356476); alpha-1,4-N-acetylglucosaminyltransferase EXTL3: extl3 (140360874).
Step 2: (Gal)2 (GlcA)1 (GlcNAc)1 (Xyl)1 (Ser)1 => (Gal)2 (GlcA)2 (GlcNAc)1 (Xyl)1 (Ser)1. UDP-D-glucuronate + G00162 <=> UDP + G00163 (R05935, EC 2.4.1.225). Catalysed by glucuronyl/N-acetylglucosaminyl transferase EXT1: 140359147, ext1b (140362127), ext1c (140362136), 140373544; glucuronyl/N-acetylglucosaminyl transferase EXT2: ext2 (140380875).
Step 3: (Gal)2 (GlcA)2 (GlcNAc)1 (Xyl)1 (Ser)1 => (Gal)2 (GlcA)2 (GlcNAc)2 (Xyl)1 (Ser)1. UDP-N-acetyl-D-glucosamine + G00163 <=> UDP + G00164 (R05936, EC 2.4.1.224). Catalysed by alpha-1,4-N-acetylglucosaminyltransferase EXTL3: extl3.

Further reactions
G00164 + UDP-D-glucuronate <=> G00165 + UDP (R10138, EC 2.4.1.225). Catalysed by glucuronyl/N-acetylglucosaminyl transferase EXT1: 140359147, ext1b, ext1c, 140373544; glucuronyl/N-acetylglucosaminyl transferase EXT2: ext2.
G00165 + UDP-N-acetyl-D-glucosamine <=> G13062 + UDP (R10139, EC 2.4.1.224). Catalysed by glucuronyl/N-acetylglucosaminyl transferase EXT1: 140359147, ext1b, ext1c, 140373544; glucuronyl/N-acetylglucosaminyl transferase EXT2: ext2.

Other genes on the map
hs3st1l2 (140347493): (RefSeq) heparan sulfate (glucosamine) 3-O-sulfotransferase 1-like 2 [K01024; EC 2.8.2.23]
hs3st1 (140349607): (RefSeq) heparan sulfate glucosamine 3-O-sulfotransferase 1 [K01024; EC 2.8.2.23]
hs3st1l1 (140351586): (RefSeq) heparan sulfate (glucosamine) 3-O-sulfotransferase 1-like1 [K01024; EC 2.8.2.23]
140380883: heparosan-N-sulfate-glucuronate 5-epimerase [K01793; EC 5.1.3.17]
hs2st1b (140353990): (RefSeq) heparan sulfate 2-O-sulfotransferase 1 [K02513; EC 2.8.2.-]
hs2st1a (140356666): (RefSeq) heparan sulfate 2-O-sulfotransferase 1 [K02513; EC 2.8.2.-]
hs6st1a (140370589): (RefSeq) heparan-sulfate 6-O-sulfotransferase 1-A [K02514; EC 2.8.2.-]
ndst1b (140354371): (RefSeq) bifunctional heparan sulfate N-deacetylase\/N-sulfotransferase 1b [K02576; EC 3.5.1.-, 2.8.2.8]
ndst2a (140351658): (RefSeq) bifunctional heparan sulfate N-deacetylase\/N-sulfotransferase 2 [K02577; EC 3.5.1.-, 2.8.2.8]
ndst3 (140377033): (RefSeq) bifunctional heparan sulfate N-deacetylase\/N-sulfotransferase 4 isoform X1 [K02579; EC 3.5.1.-, 2.8.2.8]
hs3st2 (140358293): (RefSeq) heparan sulfate glucosamine 3-O-sulfotransferase 2 [K07808; EC 2.8.2.29]
140369216: heparan sulfate glucosamine 3-O-sulfotransferase 2-like [K07808; EC 2.8.2.29]
hs3st3b1a (140358407): (RefSeq) heparan sulfate glucosamine 3-O-sulfotransferase 3B1a [K07809; EC 2.8.2.30]
140368610: heparan sulfate glucosamine 3-O-sulfotransferase 3B1-like [K07809; EC 2.8.2.30]
hs3st3l (140369212): (RefSeq) heparan sulfate (glucosamine) 3-O-sulfotransferase 3-like [K07809; EC 2.8.2.30]
140369279: heparan sulfate glucosamine 3-O-sulfotransferase 3B1-like [K07809; EC 2.8.2.30]
hs6st2 (140351633): (RefSeq) heparan-sulfate 6-O-sulfotransferase 2 [K08102; EC 2.8.2.-]
hs6st3b (140359603): (RefSeq) heparan-sulfate 6-O-sulfotransferase 3-B [K08103; EC 2.8.2.-]
140374927: heparan-sulfate 6-O-sulfotransferase 3-B-like [K08103; EC 2.8.2.-]
140355377: heparan sulfate glucosamine 3-O-sulfotransferase 5-like [K08104; EC 2.8.2.23]

Modules complete in this genome
Glycosaminoglycan biosynthesis, linkage tetrasaccharide (M00057)
Glycosaminoglycan biosynthesis, heparan sulfate backbone (M00059)
